Reactions with no subsystem in Paraburkholderia fungorum (part 1 of 4)
Subsystem of Paraburkholderia_fungorum_MAG_04__testmultiplegenomes_RAST_fbamodel_SEED_model (TheMEMOLab/SalmonMicrobialGenomeAtlas_SMGA), a genome-scale metabolic model of Paraburkholderia fungorum. It holds 346 reactions and 333 genes.

reaction | equation | compartment | EC | gene rule | PMID
succinate dehyrdogenase | FADH2 + Ubiquinone-8 -> FAD + H+ + Ubiquinol-8 | cytosol_0 | - | Paraburkholderia_fungorum_MAG_04__testmultiplegenomes.RAST.CDS.9071 or Paraburkholderia_fungorum_MAG_04__testmultiplegenomes.RAST.CDS.9072 | -
lactate oxidation | L-Lactate + Ubiquinone-8 -> Pyruvate + Ubiquinol-8 | cytosol_0 | 1.1.2.3 | Paraburkholderia_fungorum_MAG_04__testmultiplegenomes.RAST.CDS.7315 or Paraburkholderia_fungorum_MAG_04__testmultiplegenomes.RAST.CDS.7596 or Paraburkholderia_fungorum_MAG_04__testmultiplegenomes.RAST.CDS.6572 | -
UTP pyruvate 2 O phosphotransferase | Pyruvate + UTP -> UDP + Phosphoenolpyruvate + H+ | cytosol_0 | 2.7.1.40 | Paraburkholderia_fungorum_MAG_04__testmultiplegenomes.RAST.CDS.1696 or Paraburkholderia_fungorum_MAG_04__testmultiplegenomes.RAST.CDS.5881 | -
CTP pyruvate 2 O phosphotransferase | Pyruvate + CTP -> Phosphoenolpyruvate + H+ + CDP | cytosol_0 | 2.7.1.40 | Paraburkholderia_fungorum_MAG_04__testmultiplegenomes.RAST.CDS.5881 or Paraburkholderia_fungorum_MAG_04__testmultiplegenomes.RAST.CDS.1696 | -
D-Amino acid dehydrogenase | H2O + FAD + H+ + D-Alanine <-> NH3 + Pyruvate + FADH2 | cytosol_0 | 1.4.99.1 | Paraburkholderia_fungorum_MAG_04__testmultiplegenomes.RAST.CDS.4435 | -
Glycolate oxidase | Glycolate + Ubiquinone-8 -> Glyoxalate + Ubiquinol-8 | cytosol_0 | - | (Paraburkholderia_fungorum_MAG_04__testmultiplegenomes.RAST.CDS.1075 or Paraburkholderia_fungorum_MAG_04__testmultiplegenomes.RAST.CDS.2552) and (Paraburkholderia_fungorum_MAG_04__testmultiplegenomes.RAST.CDS.1076 or Paraburkholderia_fungorum_MAG_04__testmultiplegenomes.RAST.CDS.2553) and (Paraburkholderia_fungorum_MAG_04__testmultiplegenomes.RAST.CDS.1074 or Paraburkholderia_fungorum_MAG_04__testmultiplegenomes.RAST.CDS.2551) | -
aldehyde dehydrogenase (glyoxylate, NAD) | H2O + NAD + Glyoxalate <-> NADH + 2 H+ + Oxalate | cytosol_0 | - | Paraburkholderia_fungorum_MAG_04__testmultiplegenomes.RAST.CDS.6506 or Paraburkholderia_fungorum_MAG_04__testmultiplegenomes.RAST.CDS.1396 or Paraburkholderia_fungorum_MAG_04__testmultiplegenomes.RAST.CDS.2674 or Paraburkholderia_fungorum_MAG_04__testmultiplegenomes.RAST.CDS.2532 or Paraburkholderia_fungorum_MAG_04__testmultiplegenomes.RAST.CDS.5446 or Paraburkholderia_fungorum_MAG_04__testmultiplegenomes.RAST.CDS.2964 or Paraburkholderia_fungorum_MAG_04__testmultiplegenomes.RAST.CDS.9377 or Paraburkholderia_fungorum_MAG_04__testmultiplegenomes.RAST.CDS.8341 or Paraburkholderia_fungorum_MAG_04__testmultiplegenomes.RAST.CDS.6636 or Paraburkholderia_fungorum_MAG_04__testmultiplegenomes.RAST.CDS.4759 or Paraburkholderia_fungorum_MAG_04__testmultiplegenomes.RAST.CDS.8595 or Paraburkholderia_fungorum_MAG_04__testmultiplegenomes.RAST.CDS.3885 or Paraburkholderia_fungorum_MAG_04__testmultiplegenomes.RAST.CDS.6695 or Paraburkholderia_fungorum_MAG_04__testmultiplegenomes.RAST.CDS.8922 or Paraburkholderia_fungorum_MAG_04__testmultiplegenomes.RAST.CDS.8610 or Paraburkholderia_fungorum_MAG_04__testmultiplegenomes.RAST.CDS.5557 or Paraburkholderia_fungorum_MAG_04__testmultiplegenomes.RAST.CDS.8230 or Paraburkholderia_fungorum_MAG_04__testmultiplegenomes.RAST.CDS.6901 or Paraburkholderia_fungorum_MAG_04__testmultiplegenomes.RAST.CDS.4758 or Paraburkholderia_fungorum_MAG_04__testmultiplegenomes.RAST.CDS.6962 | -
RXN-13329 | NH3 + Glyoxalate -> H2O + Iminoglycine | cytosol_0 | - | unknown gene | -
D glucose 6 phosphate aldose ketose isomerase | D-glucose-6-phosphate <-> D-fructose-6-phosphate | cytosol_0 | 5.3.1.9 | Paraburkholderia_fungorum_MAG_04__testmultiplegenomes.RAST.CDS.2626 | -
D mannose 6 phosphate aldose ketose isomerase | D-mannose-6-phosphate <-> D-fructose-6-phosphate | cytosol_0 | 5.3.1.8 | Paraburkholderia_fungorum_MAG_04__testmultiplegenomes.RAST.CDS.2281 or Paraburkholderia_fungorum_MAG_04__testmultiplegenomes.RAST.CDS.987 or Paraburkholderia_fungorum_MAG_04__testmultiplegenomes.RAST.CDS.2582 or Paraburkholderia_fungorum_MAG_04__testmultiplegenomes.RAST.CDS.5231 or Paraburkholderia_fungorum_MAG_04__testmultiplegenomes.RAST.CDS.465 or Paraburkholderia_fungorum_MAG_04__testmultiplegenomes.RAST.CDS.7233 | -
3-Hydroxy-2-methylpropanoate:NAD+ oxidoreductase | NAD + 3-Hydroxyisobutyrate <-> NADH + H+ + 3-Oxo-2-methylpropanoate | cytosol_0 | 1.1.1.31 | (Paraburkholderia_fungorum_MAG_04__testmultiplegenomes.RAST.CDS.2810 or Paraburkholderia_fungorum_MAG_04__testmultiplegenomes.RAST.CDS.7944 or Paraburkholderia_fungorum_MAG_04__testmultiplegenomes.RAST.CDS.1667 or Paraburkholderia_fungorum_MAG_04__testmultiplegenomes.RAST.CDS.5461 or Paraburkholderia_fungorum_MAG_04__testmultiplegenomes.RAST.CDS.992 or Paraburkholderia_fungorum_MAG_04__testmultiplegenomes.RAST.CDS.6709 or Paraburkholderia_fungorum_MAG_04__testmultiplegenomes.RAST.CDS.2609) or Paraburkholderia_fungorum_MAG_04__testmultiplegenomes.RAST.CDS.3260 | -
2-Methyl-3-oxopropanoate:NAD+ oxidoreductase (CoA-propanoylating) | NAD + CoA + 3-Oxo-2-methylpropanoate <-> NADH + CO2 + Propionyl-CoA | cytosol_0 | 1.2.1.27 | Paraburkholderia_fungorum_MAG_04__testmultiplegenomes.RAST.CDS.3259 | -
Dihydrolipoamide:NAD+ oxidoreductase | NAD + Dihydrolipoamide <-> NADH + H+ + Lipoamide | cytosol_0 | 1.8.1.4 | Paraburkholderia_fungorum_MAG_04__testmultiplegenomes.RAST.CDS.3608 or Paraburkholderia_fungorum_MAG_04__testmultiplegenomes.RAST.CDS.2244 | -
protein dithiol NADP plus oxidoreductase | NADP + Protein dithiol <-> NADPH + H+ + Protein disulfide | cytosol_0 | 1.8.1.8 | Paraburkholderia_fungorum_MAG_04__testmultiplegenomes.RAST.CDS.9291 or Paraburkholderia_fungorum_MAG_04__testmultiplegenomes.RAST.CDS.6154 or Paraburkholderia_fungorum_MAG_04__testmultiplegenomes.RAST.CDS.3349 or Paraburkholderia_fungorum_MAG_04__testmultiplegenomes.RAST.CDS.4237 or Paraburkholderia_fungorum_MAG_04__testmultiplegenomes.RAST.CDS.4649 | -
FACOAL160(ISO) | ATP + CoA + fa6 -> PPi + AMP + fa6coa | cytosol_0 | 6.2.1.3 | Paraburkholderia_fungorum_MAG_04__testmultiplegenomes.RAST.CDS.5720 or Paraburkholderia_fungorum_MAG_04__testmultiplegenomes.RAST.CDS.5457 or Paraburkholderia_fungorum_MAG_04__testmultiplegenomes.RAST.CDS.5381 or Paraburkholderia_fungorum_MAG_04__testmultiplegenomes.RAST.CDS.8725 or Paraburkholderia_fungorum_MAG_04__testmultiplegenomes.RAST.CDS.1445 or Paraburkholderia_fungorum_MAG_04__testmultiplegenomes.RAST.CDS.7914 or Paraburkholderia_fungorum_MAG_04__testmultiplegenomes.RAST.CDS.8599 or Paraburkholderia_fungorum_MAG_04__testmultiplegenomes.RAST.CDS.6661 or Paraburkholderia_fungorum_MAG_04__testmultiplegenomes.RAST.CDS.3776 or Paraburkholderia_fungorum_MAG_04__testmultiplegenomes.RAST.CDS.8261 or Paraburkholderia_fungorum_MAG_04__testmultiplegenomes.RAST.CDS.1785 or Paraburkholderia_fungorum_MAG_04__testmultiplegenomes.RAST.CDS.8605 or Paraburkholderia_fungorum_MAG_04__testmultiplegenomes.RAST.CDS.7669 or Paraburkholderia_fungorum_MAG_04__testmultiplegenomes.RAST.CDS.8609 or Paraburkholderia_fungorum_MAG_04__testmultiplegenomes.RAST.CDS.1120 or Paraburkholderia_fungorum_MAG_04__testmultiplegenomes.RAST.CDS.7008 or Paraburkholderia_fungorum_MAG_04__testmultiplegenomes.RAST.CDS.546 or Paraburkholderia_fungorum_MAG_04__testmultiplegenomes.RAST.CDS.1984 or Paraburkholderia_fungorum_MAG_04__testmultiplegenomes.RAST.CDS.6707 | -
Acyl carrier protein acetyltransferase | CoA + Myristoyl-ACP <-> Myristoyl-CoA + ACP | cytosol_0 | - | Paraburkholderia_fungorum_MAG_04__testmultiplegenomes.RAST.CDS.4041 or Paraburkholderia_fungorum_MAG_04__testmultiplegenomes.RAST.CDS.7090 | -
stearyl-ACP:[acyl-carrier-protein] transferase | CoA + H+ + Octodecanoyl-ACP <-> strcoa + ACP | cytosol_0 | 2.3.1.3 | Paraburkholderia_fungorum_MAG_04__testmultiplegenomes.RAST.CDS.4041 or Paraburkholderia_fungorum_MAG_04__testmultiplegenomes.RAST.CDS.7090 | -
acyl-[acyl-carrier-protein] synthetase  (n-C16:1) | ATP + ACP + hexadecenoate -> PPi + AMP + 2 H+ + Hexadecenoyl-ACP | cytosol_0 | 6.2.1.20 | Paraburkholderia_fungorum_MAG_04__testmultiplegenomes.RAST.CDS.1615 or (Paraburkholderia_fungorum_MAG_04__testmultiplegenomes.RAST.CDS.4857 or Paraburkholderia_fungorum_MAG_04__testmultiplegenomes.RAST.CDS.4856 or Paraburkholderia_fungorum_MAG_04__testmultiplegenomes.RAST.CDS.4043 or Paraburkholderia_fungorum_MAG_04__testmultiplegenomes.RAST.CDS.7011 or Paraburkholderia_fungorum_MAG_04__testmultiplegenomes.RAST.CDS.1981 or Paraburkholderia_fungorum_MAG_04__testmultiplegenomes.RAST.CDS.6812) | -
palmitate acyl carrier protein ligase | ATP + Palmitate + ACP -> PPi + AMP + 2 H+ + Palmitoyl-ACP | cytosol_0 | 6.2.1.20 | Paraburkholderia_fungorum_MAG_04__testmultiplegenomes.RAST.CDS.1615 | -
glycerol-3-phosphate acyltransferase (C16:0) | 2 H+ + Glycerol-3-phosphate + Palmitoyl-ACP -> ACP + 1-hexadecanoyl-sn-glycerol 3-phosphate | cytosol_0 | 2.3.1.15 | Paraburkholderia_fungorum_MAG_04__testmultiplegenomes.RAST.CDS.1981 or Paraburkholderia_fungorum_MAG_04__testmultiplegenomes.RAST.CDS.6812 or Paraburkholderia_fungorum_MAG_04__testmultiplegenomes.RAST.CDS.4043 or Paraburkholderia_fungorum_MAG_04__testmultiplegenomes.RAST.CDS.7011 or Paraburkholderia_fungorum_MAG_04__testmultiplegenomes.RAST.CDS.4856 or Paraburkholderia_fungorum_MAG_04__testmultiplegenomes.RAST.CDS.4857 | -
acyl-[acyl-carrier-protein] synthetase  (n-C8:0) | ATP + octanoate + ACP -> PPi + AMP + H+ + Octanoyl-ACP | cytosol_0 | 6.2.1.20, 6.2.1.47 | Paraburkholderia_fungorum_MAG_04__testmultiplegenomes.RAST.CDS.1615 | -
laurate acyl carrier protein ligase | ATP + ddca + ACP -> PPi + AMP + H+ + Dodecanoyl-ACP | cytosol_0 | 6.2.1.20 | (Paraburkholderia_fungorum_MAG_04__testmultiplegenomes.RAST.CDS.4856 or Paraburkholderia_fungorum_MAG_04__testmultiplegenomes.RAST.CDS.4857 or Paraburkholderia_fungorum_MAG_04__testmultiplegenomes.RAST.CDS.1981 or Paraburkholderia_fungorum_MAG_04__testmultiplegenomes.RAST.CDS.6812 or Paraburkholderia_fungorum_MAG_04__testmultiplegenomes.RAST.CDS.4043 or Paraburkholderia_fungorum_MAG_04__testmultiplegenomes.RAST.CDS.7011) or Paraburkholderia_fungorum_MAG_04__testmultiplegenomes.RAST.CDS.1615 | -
glycerol-3-phosphate acyltransferase (C12:0) | Glycerol-3-phosphate + Dodecanoyl-ACP -> ACP + 1-dodecanoyl-sn-glycerol 3-phosphate | cytosol_0 | 2.3.1.15 | Paraburkholderia_fungorum_MAG_04__testmultiplegenomes.RAST.CDS.7011 or Paraburkholderia_fungorum_MAG_04__testmultiplegenomes.RAST.CDS.4043 or Paraburkholderia_fungorum_MAG_04__testmultiplegenomes.RAST.CDS.6812 or Paraburkholderia_fungorum_MAG_04__testmultiplegenomes.RAST.CDS.1981 or Paraburkholderia_fungorum_MAG_04__testmultiplegenomes.RAST.CDS.4857 or Paraburkholderia_fungorum_MAG_04__testmultiplegenomes.RAST.CDS.4856 | -
acyl-[acyl-carrier-protein] synthetase  (n-C14:1) | ATP + ACP + tetradecenoate -> PPi + AMP + 2 H+ + Tetradecenoyl-ACP | cytosol_0 | 6.2.1.20 | Paraburkholderia_fungorum_MAG_04__testmultiplegenomes.RAST.CDS.4856 or Paraburkholderia_fungorum_MAG_04__testmultiplegenomes.RAST.CDS.4857 or Paraburkholderia_fungorum_MAG_04__testmultiplegenomes.RAST.CDS.7011 or Paraburkholderia_fungorum_MAG_04__testmultiplegenomes.RAST.CDS.4043 or Paraburkholderia_fungorum_MAG_04__testmultiplegenomes.RAST.CDS.6812 or Paraburkholderia_fungorum_MAG_04__testmultiplegenomes.RAST.CDS.1981 | -
glycerol-3-phosphate acyltransferase (C14:1) | 2 H+ + Glycerol-3-phosphate + Tetradecenoyl-ACP -> ACP + 1-tetradec-7-enoyl-sn-glycerol 3-phosphate | cytosol_0 | 2.3.1.15 | Paraburkholderia_fungorum_MAG_04__testmultiplegenomes.RAST.CDS.1981 or Paraburkholderia_fungorum_MAG_04__testmultiplegenomes.RAST.CDS.6812 or Paraburkholderia_fungorum_MAG_04__testmultiplegenomes.RAST.CDS.4043 or Paraburkholderia_fungorum_MAG_04__testmultiplegenomes.RAST.CDS.7011 or Paraburkholderia_fungorum_MAG_04__testmultiplegenomes.RAST.CDS.4856 or Paraburkholderia_fungorum_MAG_04__testmultiplegenomes.RAST.CDS.4857 | -
GramNegativeBiomass auto biomass | 0.246697 L-Arginine + 0.200831 L-Asparagine + 0.00280616 Mn2+ + 40.1102 ATP + 0.0250106 Peptidoglycan polymer (n subunits) + 0.00280616 Zn2+ + 0.00280616 2-Demethylmenaquinone 8 + 0.00280616 K+ + 0.0250106 Bactoprenyl diphosphate + 0.00280616 S-Adenosyl-L-methionine + 0.00280616 Heme + 0.0761465 L-Cysteine + 0.200831 L-Aspartate + 0.00280616 Spermidine + 0.00280616 Pyridoxal phosphate + 0.0311453 phosphatidylethanolamine dioctadecanoyl + 0.0908319 UTP + 0.00280616 Cl- + 0.0124306 dATP + 0.0841036 CTP + 0.211073 L-Threonine + 0.00280616 TPP + 0.0472019 L-Tryptophan + 0.0250106 core oligosaccharide lipid A + 0.00280616 CoA + 0.00280616 Ca2+ + 0.352233 L-Valine + 0.179456 L-Serine + 0.0792636 L-Histidine + 0.127801 L-Methionine + 0.0311453 Stearoylcardiolipin (B. subtilis) + 0.219088 L-Glutamine + 0.00280616 NADP + 0.00280616 fe3 + 0.00280616 Menaquinone 8 + 0.154519 L-Phenylalanine + 0.00280616 BIOT + RNA transcription + 0.00280616 5-Methyltetrahydrofolate + 0.00280616 Cu2+ + 0.00280616 FAD + 0.00280616 GSH + 0.241799 L-Isoleucine + 0.375389 L-Leucine + 0.00280616 Siroheme + 0.00280616 Fe2+ + 0.184355 L-Proline + 0.00280616 FMN + 0.135407 GTP + 0.00280616 UDP-N-acetylglucosamine + 0.00280616 10-Formyltetrahydrofolate + 0.0311453 Phosphatidylglycerol dioctadecanoyl + 0.00280616 Co2+ + 0.427934 L-Alanine + 0.00280616 Tetrahydrofolate + 0.285438 L-Lysine + 0.00280616 Ubiquinone-8 + 0.019607 dCTP + Protein biosynthesis + 0.00280616 ACP + 35.5403 H2O + 0.120677 L-Tyrosine + DNA replication + 0.219088 L-Glutamate + 0.00280616 Riboflavin + 0.00280616 NAD + 0.50987 Glycine + 0.019607 dGTP + 0.00280616 Putrescine + 0.0124306 TTP + 0.00280616 Calomide + 0.00280616 Mg + 0.00280616 Sulfate -> 0.00280616 Dimethylbenzimidazole + 0.00280616 apo-ACP + 40 H+ + 0.00280616 Cobinamide + 0.484593 PPi + 40 ADP + 39.9972 Phosphate + 0.0250106 Peptidoglycan polymer (n-1 subunits) + Biomass | cytosol_0 | - | - | -
Peptidoglycan subunit synthesis | Undecaprenyl-diphospho-N-acetylmuramoyl--N-acetylglucosamine-L-ala-D-glu-meso-2-6-diaminopimeloyl-D-ala-D-ala + Peptidoglycan polymer (n-1 subunits) <-> Bactoprenyl diphosphate + Peptidoglycan polymer (n subunits) | cytosol_0 | - | Paraburkholderia_fungorum_MAG_04__testmultiplegenomes.RAST.CDS.7738 or Paraburkholderia_fungorum_MAG_04__testmultiplegenomes.RAST.CDS.4248 or Paraburkholderia_fungorum_MAG_04__testmultiplegenomes.RAST.CDS.2511 | -
O16 antigen polymerase (periplasm) | (O16 antigen)x2 undecaprenyl diphosphate + O16 antigen undecaprenyl diphosphate <-> Bactoprenyl diphosphate + (O16 antigen)x3 undecaprenyl diphosphate | cytosol_0 | - | Paraburkholderia_fungorum_MAG_04__testmultiplegenomes.RAST.CDS.5232 | -
O16 antigen polymerase (periplasm) | 2 O16 antigen undecaprenyl diphosphate <-> Bactoprenyl diphosphate + (O16 antigen)x2 undecaprenyl diphosphate | cytosol_0 | - | Paraburkholderia_fungorum_MAG_04__testmultiplegenomes.RAST.CDS.5232 | -
Lysophospholipase L1 (2-acylglycerophosphotidate, n-C14:1) (periplasm) | H2O + 1-tetradec-7-enoyl-sn-glycerol 3-phosphate -> 2 H+ + Glycerol-3-phosphate + tetradecenoate | cytosol_0 | 3.1.1.5 | Paraburkholderia_fungorum_MAG_04__testmultiplegenomes.RAST.CDS.4927 | -
glycerol-3-phosphate dehydrogenase (menaquinone-8) | Glycerol-3-phosphate + Menaquinone 8 -> Glycerone-phosphate + Menaquinol 8 | cytosol_0 | 1.1.99.5 | Paraburkholderia_fungorum_MAG_04__testmultiplegenomes.RAST.CDS.5932 | -
Glycerone phosphate phosphohydrolase (alkaline optimum) | H2O + Glycerone-phosphate -> Phosphate + Glycerone | cytosol_0 | 3.1.3.1, 3.1.3.2 | Paraburkholderia_fungorum_MAG_04__testmultiplegenomes.RAST.CDS.5033 | -
fumarate reductase | Fumarate + Menaquinol 8 <-> Succinate + Menaquinone 8 | cytosol_0 | 1.3.99.1 | Paraburkholderia_fungorum_MAG_04__testmultiplegenomes.RAST.CDS.9071 and Paraburkholderia_fungorum_MAG_04__testmultiplegenomes.RAST.CDS.9072 | -
fumarate reductase | Fumarate + 2-Demethylmenaquinol 8 <-> Succinate + 2-Demethylmenaquinone 8 | cytosol_0 | 1.3.99.1 | Paraburkholderia_fungorum_MAG_04__testmultiplegenomes.RAST.CDS.9072 and Paraburkholderia_fungorum_MAG_04__testmultiplegenomes.RAST.CDS.9071 | -
quinone reductase | NADH + H+ + 2-Demethylmenaquinone 8 -> NAD + 2-Demethylmenaquinol 8 | cytosol_0 | 1.6.5.2, 1.6.5.3 | Paraburkholderia_fungorum_MAG_04__testmultiplegenomes.RAST.CDS.6977 or Paraburkholderia_fungorum_MAG_04__testmultiplegenomes.RAST.CDS.3339 or Paraburkholderia_fungorum_MAG_04__testmultiplegenomes.RAST.CDS.6679 or Paraburkholderia_fungorum_MAG_04__testmultiplegenomes.RAST.CDS.6631 or Paraburkholderia_fungorum_MAG_04__testmultiplegenomes.RAST.CDS.9142 | -
Glycolate oxidase | Glycolate + 2-Demethylmenaquinone 8 -> Glyoxalate + 2-Demethylmenaquinol 8 | cytosol_0 | - | (Paraburkholderia_fungorum_MAG_04__testmultiplegenomes.RAST.CDS.1075 or Paraburkholderia_fungorum_MAG_04__testmultiplegenomes.RAST.CDS.2552) and (Paraburkholderia_fungorum_MAG_04__testmultiplegenomes.RAST.CDS.2553 or Paraburkholderia_fungorum_MAG_04__testmultiplegenomes.RAST.CDS.1076) and (Paraburkholderia_fungorum_MAG_04__testmultiplegenomes.RAST.CDS.2551 or Paraburkholderia_fungorum_MAG_04__testmultiplegenomes.RAST.CDS.1074) | -
S-adenosylmethione:2-demethylmenaquinone methyltransferase | S-Adenosyl-L-methionine + 2-Demethylmenaquinone 8 -> H+ + Menaquinone 8 + S-Adenosyl-homocysteine | cytosol_0 | - | unknown gene | -
S adenosyl L methionine E prop 1 ene 1 2 3 tricarboxylate 2 O methyltransferase | S-Adenosyl-L-methionine + trans-Aconitate <-> S-Adenosyl-homocysteine + (E)-3-(Methoxycarbonyl)pent-2-enedioate | cytosol_0 | 2.1.1.144 | Paraburkholderia_fungorum_MAG_04__testmultiplegenomes.RAST.CDS.2524 | -
NADH dehydrogenase (menaquinone-8 & 0 protons) | NADH + H+ + Menaquinone 8 -> NAD + Menaquinol 8 | cytosol_0 | 1.6.5.3 | Paraburkholderia_fungorum_MAG_04__testmultiplegenomes.RAST.CDS.6679 or Paraburkholderia_fungorum_MAG_04__testmultiplegenomes.RAST.CDS.3339 or Paraburkholderia_fungorum_MAG_04__testmultiplegenomes.RAST.CDS.6631 or Paraburkholderia_fungorum_MAG_04__testmultiplegenomes.RAST.CDS.9142 or Paraburkholderia_fungorum_MAG_04__testmultiplegenomes.RAST.CDS.6977 | -
L-Lactate dehydrogenase (menaquinone) | L-Lactate + Menaquinone 8 -> Pyruvate + Menaquinol 8 | cytosol_0 | 1.1.2.3 | Paraburkholderia_fungorum_MAG_04__testmultiplegenomes.RAST.CDS.7315 or Paraburkholderia_fungorum_MAG_04__testmultiplegenomes.RAST.CDS.6572 or Paraburkholderia_fungorum_MAG_04__testmultiplegenomes.RAST.CDS.7596 | -
Glycolate oxidase | Glycolate + Menaquinone 8 -> Glyoxalate + Menaquinol 8 | cytosol_0 | - | (Paraburkholderia_fungorum_MAG_04__testmultiplegenomes.RAST.CDS.1076 or Paraburkholderia_fungorum_MAG_04__testmultiplegenomes.RAST.CDS.2553) and (Paraburkholderia_fungorum_MAG_04__testmultiplegenomes.RAST.CDS.2551 or Paraburkholderia_fungorum_MAG_04__testmultiplegenomes.RAST.CDS.1074) and (Paraburkholderia_fungorum_MAG_04__testmultiplegenomes.RAST.CDS.2552 or Paraburkholderia_fungorum_MAG_04__testmultiplegenomes.RAST.CDS.1075) | -
dihydroorotic acid (menaquinone-8) | S-Dihydroorotate + Menaquinone 8 -> Orotate + Menaquinol 8 | cytosol_0 | 1.3.3.1 | Paraburkholderia_fungorum_MAG_04__testmultiplegenomes.RAST.CDS.6804 | -
isopentadecanoyl-CDPdiacylglycerol:sn-glycerol-3-phosphate 3-phosphatidyltransferase | Glycerol-3-phosphate + CDP-1,2-diisopentadecanoylglycerol <-> CMP + Diisopentadecanoylphosphatidylglycerophosphate | cytosol_0 | 2.7.8.5 | Paraburkholderia_fungorum_MAG_04__testmultiplegenomes.RAST.CDS.4067 | -
isopentadecanoyl-Phosphatidylglycerophosphate phosphohydrolase | H2O + Diisopentadecanoylphosphatidylglycerophosphate -> Phosphate + H+ + Diisopentadecanoylphosphatidylglycerol | cytosol_0 | 3.1.3.27 | Paraburkholderia_fungorum_MAG_04__testmultiplegenomes.RAST.CDS.6018 | -
Lysophospholipase L2 (2-acylglycerophosphotidate, n-C12:0) | H2O + 2-dodecanoyl-sn-glycerol 3-phosphate <-> 2 H+ + Glycerol-3-phosphate + ddca | cytosol_0 | 3.1.1.5 | Paraburkholderia_fungorum_MAG_04__testmultiplegenomes.RAST.CDS.4927 | -
Lysophospholipase L1 (2-acylglycerophosphotidate, n-C12:0) (periplasm) | H2O + 1-dodecanoyl-sn-glycerol 3-phosphate <-> H+ + Glycerol-3-phosphate + ddca | cytosol_0 | 3.1.1.5 | Paraburkholderia_fungorum_MAG_04__testmultiplegenomes.RAST.CDS.4927 | -
Lysophospholipase L2 (2-acylglycerophosphotidate, n-C18:1) | H2O + 2-octadec-11-enoyl-sn-glycerol 3-phosphate <-> 2 H+ + Glycerol-3-phosphate + octadecenoate | cytosol_0 | 3.1.1.5 | Paraburkholderia_fungorum_MAG_04__testmultiplegenomes.RAST.CDS.4927 | -
Lysophospholipase L1 (2-acylglycerophosphotidate, n-C18:1) (periplasm) | H2O + 1-octadec-11-enoyl-sn-glycerol 3-phosphate <-> 2 H+ + Glycerol-3-phosphate + octadecenoate | cytosol_0 | 3.1.1.5 | Paraburkholderia_fungorum_MAG_04__testmultiplegenomes.RAST.CDS.4927 | -
anteisopentadecanoyl-CDPdiacylglycerol:sn-glycerol-3-phosphate 3-phosphatidyltransferase | Glycerol-3-phosphate + CDP-1,2-dianteisopentadecanoylglycerol <-> CMP + Dianteisopentadecanoylphosphatidylglycerophosphate | cytosol_0 | 2.7.8.5 | Paraburkholderia_fungorum_MAG_04__testmultiplegenomes.RAST.CDS.4067 | -
anteisopentadecanoyl-Phosphatidylglycerophosphate phosphohydrolase | H2O + Dianteisopentadecanoylphosphatidylglycerophosphate -> Phosphate + H+ + Dianteisopentadecanoylphosphatidylglycerol | cytosol_0 | 3.1.3.27 | Paraburkholderia_fungorum_MAG_04__testmultiplegenomes.RAST.CDS.6018 | -
Lysophospholipase L1 (2-acylglycerophosphotidate, n-C16:0) (periplasm) | H2O + 1-hexadecanoyl-sn-glycerol 3-phosphate <-> 2 H+ + Glycerol-3-phosphate + Palmitate | cytosol_0 | 3.1.1.5 | Paraburkholderia_fungorum_MAG_04__testmultiplegenomes.RAST.CDS.4927 | -
Phosphatidylglycerol synthase (n-C16:0) | Glycerol-3-phosphate + CDP-1,2-dihexadecanoylglycerol <-> CMP + Phosphatidylglycerophosphate dihexadecanoyl | cytosol_0 | 2.7.8.5 | Paraburkholderia_fungorum_MAG_04__testmultiplegenomes.RAST.CDS.4067 | -
phosphatidylglycerol phosphate phosphatase (n-C16:0) | H2O + Phosphatidylglycerophosphate dihexadecanoyl -> Phosphate + H+ + Phosphatidylglycerol dihexadecanoyl | cytosol_0 | 3.1.3.27 | Paraburkholderia_fungorum_MAG_04__testmultiplegenomes.RAST.CDS.6018 | -
apolipoprotein N-acyltransferase (phosphatidylglycerol, periplasm) | applipoprotein + Phosphatidylglycerol dihexadecanoyl <-> H+ + Lipoprotein + 2-Acyl-sn-glycero-3-phosphoglycerol hexadecanoyl | cytosol_0 | - | Paraburkholderia_fungorum_MAG_04__testmultiplegenomes.RAST.CDS.5949 | -
apolipoprotein N-acyltransferase (phosphatidylethanolamine, periplasm) | applipoprotein + phosphatidylethanolamine dihexadecanoyl <-> H+ + Lipoprotein + 2-Acyl-sn-glycero-3-phosphoethanolamine (n-C16:0) | cytosol_0 | - | Paraburkholderia_fungorum_MAG_04__testmultiplegenomes.RAST.CDS.5949 | -
Lysophospholipase L2 (2-acylglycerophosphoethanolamine, n-C16:0) | H2O + 2-Acyl-sn-glycero-3-phosphoethanolamine (n-C16:0) <-> H+ + Palmitate + Glycerophosphoethanolamine | cytosol_0 | 3.1.1.5 | Paraburkholderia_fungorum_MAG_04__testmultiplegenomes.RAST.CDS.4927 | -
2-acyl-glycerophospho-glycerol acyltransferase (n-C16:0) | ATP + Palmitate + 2-Acyl-sn-glycero-3-phosphoglycerol hexadecanoyl -> PPi + AMP + H+ + Phosphatidylglycerol dihexadecanoyl | cytosol_0 | 2.3.1.40 | Paraburkholderia_fungorum_MAG_04__testmultiplegenomes.RAST.CDS.1615 | -
2-acyl-glycerophospho-ethanolamine acyltransferase (n-C16:0) | ATP + Palmitate + 2-Acyl-sn-glycero-3-phosphoethanolamine (n-C16:0) -> PPi + AMP + H+ + phosphatidylethanolamine dihexadecanoyl | cytosol_0 | 2.3.1.40 | Paraburkholderia_fungorum_MAG_04__testmultiplegenomes.RAST.CDS.1615 | -
Lysophospholipase L2 (2-acylglycerophosphotidate, n-C16:0) | H2O + 2-hexadecanoyl-sn-glycerol 3-phosphate <-> 2 H+ + Glycerol-3-phosphate + Palmitate | cytosol_0 | 3.1.1.5 | Paraburkholderia_fungorum_MAG_04__testmultiplegenomes.RAST.CDS.4927 | -
Phosphatidylglycerol synthase (n-C18:1) | Glycerol-3-phosphate + CDP-1,2-dioctadec-11-enoylglycerol <-> CMP + Phosphatidylglycerophosphate dioctadec-11-enoyl | cytosol_0 | 2.7.8.5 | Paraburkholderia_fungorum_MAG_04__testmultiplegenomes.RAST.CDS.4067 | -
phosphatidylglycerol phosphate phosphatase (n-C18:1) | H2O + Phosphatidylglycerophosphate dioctadec-11-enoyl -> Phosphate + H+ + Phosphatidylglycerol dioctadec-11-enoyl | cytosol_0 | 3.1.3.27 | Paraburkholderia_fungorum_MAG_04__testmultiplegenomes.RAST.CDS.6018 | -
Lysophospholipase L2 (2-acylglycerophosphotidate, n-C18:0) | H2O + 2-octadecanoyl-sn-glycerol 3-phosphate <-> 2 H+ + Glycerol-3-phosphate + ocdca | cytosol_0 | 3.1.1.5 | Paraburkholderia_fungorum_MAG_04__testmultiplegenomes.RAST.CDS.4927 | -
Lysophospholipase L1 (2-acylglycerophosphotidate, n-C18:0) (periplasm) | H2O + 1-octadecanoyl-sn-glycerol 3-phosphate <-> H+ + Glycerol-3-phosphate + ocdca | cytosol_0 | 3.1.1.5 | Paraburkholderia_fungorum_MAG_04__testmultiplegenomes.RAST.CDS.4927 | -
isohexadecanoyl-CDPdiacylglycerol:sn-glycerol-3-phosphate 3-phosphatidyltransferase | Glycerol-3-phosphate + CDP-1,2-diisohexadecanoylglycerol <-> CMP + Diisohexadecanoylphosphatidylglycerophosphate | cytosol_0 | 2.7.8.5 | Paraburkholderia_fungorum_MAG_04__testmultiplegenomes.RAST.CDS.4067 | -
isohexadecanoyl-Phosphatidylglycerophosphate phosphohydrolase | H2O + Diisohexadecanoylphosphatidylglycerophosphate -> Phosphate + H+ + Diisohexadecanoylphosphatidylglycerol | cytosol_0 | 3.1.3.27 | Paraburkholderia_fungorum_MAG_04__testmultiplegenomes.RAST.CDS.6018 | -
Lysophospholipase L2 (2-acylglycerophosphotidate, n-C16:1) | H2O + 2-hexadec-9-enoyl-sn-glycerol 3-phosphate <-> 2 H+ + Glycerol-3-phosphate + hexadecenoate | cytosol_0 | 3.1.1.5 | Paraburkholderia_fungorum_MAG_04__testmultiplegenomes.RAST.CDS.4927 | -
Phosphatidylglycerol synthase (n-C18:0) | Glycerol-3-phosphate + CDP-1,2-dioctadecanoylglycerol <-> CMP + Phosphatidylglycerophosphate dioctadecanoyl | cytosol_0 | 2.7.8.5 | Paraburkholderia_fungorum_MAG_04__testmultiplegenomes.RAST.CDS.4067 | -
phosphatidylglycerol phosphate phosphatase (n-C18:0) | H2O + Phosphatidylglycerophosphate dioctadecanoyl -> Phosphate + H+ + Phosphatidylglycerol dioctadecanoyl | cytosol_0 | 3.1.3.27 | Paraburkholderia_fungorum_MAG_04__testmultiplegenomes.RAST.CDS.6018 | -
stearoyl-cardiolipin synthase | 2 Phosphatidylglycerol dioctadecanoyl -> Glycerol + Stearoylcardiolipin (B. subtilis) | cytosol_0 | - | unknown gene | -
Phosphatidylglycerol synthase (n-C14:1) | Glycerol-3-phosphate + CDP-1,2-ditetradec-7-enoylglycerol <-> CMP + Phosphatidylglycerophosphate ditetradec-7-enoyl | cytosol_0 | 2.7.8.5 | Paraburkholderia_fungorum_MAG_04__testmultiplegenomes.RAST.CDS.4067 | -
phosphatidylglycerol phosphate phosphatase (n-C14:1) | H2O + Phosphatidylglycerophosphate ditetradec-7-enoyl -> Phosphate + H+ + Phosphatidylglycerol ditetradec-7-enoyl | cytosol_0 | 3.1.3.27 | Paraburkholderia_fungorum_MAG_04__testmultiplegenomes.RAST.CDS.6018 | -
Lysophospholipase L2 (2-acylglycerophosphotidate, n-C14:0) | H2O + 2-tetradecanoyl-sn-glycerol 3-phosphate <-> 2 H+ + Glycerol-3-phosphate + Myristic acid | cytosol_0 | 3.1.1.5 | Paraburkholderia_fungorum_MAG_04__testmultiplegenomes.RAST.CDS.4927 | -
Glycerophosphodiester phosphodiesterase (Glycerophosphoserine) | H2O + Glycerophosphoserine <-> L-Serine + H+ + Glycerol-3-phosphate | cytosol_0 | 3.1.4.46 | Paraburkholderia_fungorum_MAG_04__testmultiplegenomes.RAST.CDS.6389 | -
isohexadecanoyl-CDPdiacylglycerol-serine O-phosphatidyltransferase | L-Serine + CDP-1,2-diisohexadecanoylglycerol -> CMP + 2 H+ + Diisohexadecanoylphosphatidylserine | cytosol_0 | 2.7.8.8 | Paraburkholderia_fungorum_MAG_04__testmultiplegenomes.RAST.CDS.2850 | -
isohexadecanoyl-phosphatidylserine decarboxylase | 2 H+ + Diisohexadecanoylphosphatidylserine -> CO2 + Diisohexadecanoylphosphatidylethanolamine | cytosol_0 | 4.1.1.65 | Paraburkholderia_fungorum_MAG_04__testmultiplegenomes.RAST.CDS.2851 | -
isotetradecanoyl-CDPdiacylglycerol-serine O-phosphatidyltransferase | L-Serine + CDP-1,2-diisotetradecanoylglycerol -> CMP + 2 H+ + Diisotetradecanoylphosphatidylserine | cytosol_0 | 2.7.8.8 | Paraburkholderia_fungorum_MAG_04__testmultiplegenomes.RAST.CDS.2850 | -
isotetradecanoyl-phosphatidylserine decarboxylase | 2 H+ + Diisotetradecanoylphosphatidylserine -> CO2 + Diisotetradecanoylphosphatidylethanolamine | cytosol_0 | 4.1.1.65 | Paraburkholderia_fungorum_MAG_04__testmultiplegenomes.RAST.CDS.2851 | -
Phosphatidylserine syntase (n-C14:0) | L-Serine + CDP-1,2-ditetradecanoylglycerol -> CMP + 2 H+ + phosphatidylserine ditetradecanoyl | cytosol_0 | 2.7.8.8 | Paraburkholderia_fungorum_MAG_04__testmultiplegenomes.RAST.CDS.2850 | -
Phosphatidylserine decarboxylase (n-C14:0) | 2 H+ + phosphatidylserine ditetradecanoyl -> CO2 + phosphatidylethanolamine ditetradecanoyl | cytosol_0 | 4.1.1.65 | Paraburkholderia_fungorum_MAG_04__testmultiplegenomes.RAST.CDS.2851 | -
Phosphatidylserine syntase (n-C16:1) | L-Serine + CDP-1,2-dihexadec-9-enoylglycerol -> CMP + 2 H+ + phosphatidylserine dihexadec-9-enoyl | cytosol_0 | 2.7.8.8 | Paraburkholderia_fungorum_MAG_04__testmultiplegenomes.RAST.CDS.2850 | -
Phosphatidylserine decarboxylase (n-C16:1) | 2 H+ + phosphatidylserine dihexadec-9-enoyl -> CO2 + phosphatidylethanolamine dihexadec-9enoyl | cytosol_0 | 4.1.1.65 | Paraburkholderia_fungorum_MAG_04__testmultiplegenomes.RAST.CDS.2851 | -
anteisopentadecanoyl-CDPdiacylglycerol-serine O-phosphatidyltransferase | L-Serine + CDP-1,2-dianteisopentadecanoylglycerol -> CMP + 2 H+ + Dianteisopentadecanoylphosphatidylserine | cytosol_0 | 2.7.8.8 | Paraburkholderia_fungorum_MAG_04__testmultiplegenomes.RAST.CDS.2850 | -
anteisopentadecanoyl-phosphatidylserine decarboxylase | 2 H+ + Dianteisopentadecanoylphosphatidylserine -> CO2 + Dianteisopentadecanoylphosphatidylethanolamine | cytosol_0 | 4.1.1.65 | Paraburkholderia_fungorum_MAG_04__testmultiplegenomes.RAST.CDS.2851 | -
anteisoheptadecanoyl-CDPdiacylglycerol-serine O-phosphatidyltransferase | L-Serine + CDP-1,2-dianteisoheptadecanoylglycerol -> CMP + 2 H+ + Dianteisoheptadecanoylphosphatidylserine | cytosol_0 | 2.7.8.8 | Paraburkholderia_fungorum_MAG_04__testmultiplegenomes.RAST.CDS.2850 | -
anteisoheptadecanoyl-phosphatidylserine decarboxylase | 2 H+ + Dianteisoheptadecanoylphosphatidylserine -> CO2 + Dianteisoheptadecanoylphosphatidylethanolamine | cytosol_0 | 4.1.1.65 | Paraburkholderia_fungorum_MAG_04__testmultiplegenomes.RAST.CDS.2851 | -
Phosphatidylserine syntase (n-C18:0) | L-Serine + CDP-1,2-dioctadecanoylglycerol -> CMP + 2 H+ + phosphatidylserine dioctadecanoyl | cytosol_0 | 2.7.8.8 | Paraburkholderia_fungorum_MAG_04__testmultiplegenomes.RAST.CDS.2850 | -
Phosphatidylserine decarboxylase (n-C18:0) | 2 H+ + phosphatidylserine dioctadecanoyl -> CO2 + phosphatidylethanolamine dioctadecanoyl | cytosol_0 | 4.1.1.65 | Paraburkholderia_fungorum_MAG_04__testmultiplegenomes.RAST.CDS.2851 | -